Complex: Predicted complex BCCIP-FNDC3A-FNDC3B-MARCKSL1 and others
Organism: Homo sapiens
Complex Portal accession: CPX-24163

Components:
MARCKSL1 (MARCKS-related protein, UniProt P49006)
FNDC3B (Fibronectin type III domain-containing protein 3B, UniProt Q53EP0)
TENT2 (Poly(A) RNA polymerase GLD2, UniProt Q6PIY7)
TENT5B (Terminal nucleotidyltransferase 5B, UniProt Q96A09)
TENT5A (Terminal nucleotidyltransferase 5A, UniProt Q96IP4)
BCCIP (BRCA2 and CDKN1A-interacting protein, UniProt Q9P287)
FNDC3A (Fibronectin type-III domain-containing protein 3A, UniProt Q9Y2H6)

hu.MAP: huMAP3_10915.1
Evidence: machine learning method evidence used in automatic assertion (ECO:0008004)